Pathway: Glutathione metabolism - Clostridium cellulosi
KEGG pathway ccel00480
Organism: Clostridium cellulosi (Prokaryotes > Bacteria > Clostridia > unclassified Oscillospiraceae)
Projected from a reference pathway through KEGG orthologs, so not all of it need apply to this organism.
Class: Metabolism > Metabolism of other amino acids

Reactions:
* Putrescine => Spermidine. S-Adenosylmethioninamine + Putrescine <=> 5'-Methylthioadenosine + Spermidine (R01920, EC 2.5.1.16). Catalysed by spermidine synthase: speE1 (CCDG5_0303), speE3 (CCDG5_1250).
* Cadaverine => Aminopropylcadaverine. S-Adenosylmethioninamine + Cadaverine <=> 5'-Methylthioadenosine + Aminopropylcadaverine (R08359, EC 2.5.1.16). Catalysed by spermidine synthase: speE1, speE3.
